Regulon: OGLUM03G32330 targets (part 4 of 6)
Species: Oryza glumaepatula
Database: PlantRegMap
Method: promoter scan with the factor's binding motif, no further support

Genes with the motif in their promoter, continued:
OGLUM05G06640, OGLUM05G06660, OGLUM05G06670, OGLUM05G06700, OGLUM05G06710, OGLUM05G06720, OGLUM05G06740, OGLUM05G06910, OGLUM05G06930, OGLUM05G07020, OGLUM05G07060, OGLUM05G07070, OGLUM05G07080, OGLUM05G07100, OGLUM05G07110, OGLUM05G07140, OGLUM05G07150, OGLUM05G07170, OGLUM05G07190, OGLUM05G07200, OGLUM05G07220, OGLUM05G07270, OGLUM05G07290, OGLUM05G07360, OGLUM05G07430,
OGLUM05G07450, OGLUM05G07550, OGLUM05G07570, OGLUM05G07630, OGLUM05G07640, OGLUM05G07680, OGLUM05G07780, OGLUM05G07810, OGLUM05G07890, OGLUM05G07920, OGLUM05G07970, OGLUM05G07980, OGLUM05G07990, OGLUM05G08000, OGLUM05G08050, OGLUM05G08060, OGLUM05G08070, OGLUM05G08080, OGLUM05G08100, OGLUM05G08160, OGLUM05G08190, OGLUM05G08200, OGLUM05G08210, OGLUM05G08240, OGLUM05G08260,
OGLUM05G08280, OGLUM05G08300, OGLUM05G08310, OGLUM05G08420, OGLUM05G08440, OGLUM05G08450, OGLUM05G08490, OGLUM05G08500, OGLUM05G08510, OGLUM05G08520, OGLUM05G08530, OGLUM05G08580, OGLUM05G08640, OGLUM05G08650, OGLUM05G08660, OGLUM05G08670, OGLUM05G08700, OGLUM05G08740, OGLUM05G08750, OGLUM05G08770, OGLUM05G08810, OGLUM05G08840, OGLUM05G08880, OGLUM05G08940, OGLUM05G08950,
OGLUM05G08970, OGLUM05G09050, OGLUM05G09090, OGLUM05G09100, OGLUM05G09110, OGLUM05G09120, OGLUM05G09130, OGLUM05G09200, OGLUM05G09250, OGLUM05G09270, OGLUM05G09290, OGLUM05G09310, OGLUM05G09320, OGLUM05G09360, OGLUM05G09380, OGLUM05G09500, OGLUM05G09510, OGLUM05G09620, OGLUM05G09630, OGLUM05G09650, OGLUM05G09680, OGLUM05G09720, OGLUM05G09820, OGLUM05G09980, OGLUM05G10000,
OGLUM05G10030, OGLUM05G10050, OGLUM05G10060, OGLUM05G10070, OGLUM05G10100, OGLUM05G10210, OGLUM05G10220, OGLUM05G10240, OGLUM05G10290, OGLUM05G10320, OGLUM05G10360, OGLUM05G10390, OGLUM05G10480, OGLUM05G10500, OGLUM05G10510, OGLUM05G10530, OGLUM05G10590, OGLUM05G10600, OGLUM05G10630, OGLUM05G10670, OGLUM05G10680, OGLUM05G10740, OGLUM05G10750, OGLUM05G10770, OGLUM05G10780,
OGLUM05G10870, OGLUM05G10890, OGLUM05G10990, OGLUM05G11010, OGLUM05G11050, OGLUM05G11100, OGLUM05G11120, OGLUM05G11140, OGLUM05G11170, OGLUM05G11180, OGLUM05G11230, OGLUM05G11240, OGLUM05G11270, OGLUM05G11300, OGLUM05G11400, OGLUM05G11430, OGLUM05G11460, OGLUM05G11490, OGLUM05G11500, OGLUM05G11530, OGLUM05G11560, OGLUM05G11650, OGLUM05G11670, OGLUM05G11710, OGLUM05G11720,
OGLUM05G11750, OGLUM05G11810, OGLUM05G11860, OGLUM05G11880, OGLUM05G11940, OGLUM05G11960, OGLUM05G11980, OGLUM05G12000, OGLUM05G12040, OGLUM05G12060, OGLUM05G12090, OGLUM05G12200, OGLUM05G12210, OGLUM05G12250, OGLUM05G12260, OGLUM05G12290, OGLUM05G12300, OGLUM05G12370, OGLUM05G12390, OGLUM05G12440, OGLUM05G12480, OGLUM05G12500, OGLUM05G12510, OGLUM05G12590, OGLUM05G12640,
OGLUM05G12750, OGLUM05G12760, OGLUM05G12770, OGLUM05G12780, OGLUM05G12850, OGLUM05G12890, OGLUM05G12920, OGLUM05G12950, OGLUM05G12960, OGLUM05G12970, OGLUM05G13000, OGLUM05G13030, OGLUM05G13040, OGLUM05G13090, OGLUM05G13100, OGLUM05G13110, OGLUM05G13190, OGLUM05G13200, OGLUM05G13220, OGLUM05G13230, OGLUM05G13270, OGLUM05G13280, OGLUM05G13290, OGLUM05G13400, OGLUM05G13430,
OGLUM05G13500, OGLUM05G13510, OGLUM05G13520, OGLUM05G13570, OGLUM05G13590, OGLUM05G13600, OGLUM05G13610, OGLUM05G13620, OGLUM05G13690, OGLUM05G13700, OGLUM05G13730, OGLUM05G13760, OGLUM05G13780, OGLUM05G13790, OGLUM05G13810, OGLUM05G13840, OGLUM05G13850, OGLUM05G13860, OGLUM05G13870, OGLUM05G13880, OGLUM05G13890, OGLUM05G13910, OGLUM05G13920, OGLUM05G13930, OGLUM05G13990,
OGLUM05G14020, OGLUM05G14030, OGLUM05G14050, OGLUM05G14060, OGLUM05G14100, OGLUM05G14130, OGLUM05G14140, OGLUM05G14150, OGLUM05G14160, OGLUM05G14170, OGLUM05G14180, OGLUM05G14210, OGLUM05G14220, OGLUM05G14270, OGLUM05G14280, OGLUM05G14330, OGLUM05G14340, OGLUM05G14380, OGLUM05G14390, OGLUM05G14410, OGLUM05G14450, OGLUM05G14460, OGLUM05G14490, OGLUM05G14510, OGLUM05G14520,
OGLUM05G14580, OGLUM05G14600, OGLUM05G14610, OGLUM05G14620, OGLUM05G14650, OGLUM05G14660, OGLUM05G14690, OGLUM05G14760, OGLUM05G14860, OGLUM05G14890, OGLUM05G14900, OGLUM05G14930, OGLUM05G14940, OGLUM05G15000, OGLUM05G15040, OGLUM05G15050, OGLUM05G15090, OGLUM05G15100, OGLUM05G15120, OGLUM05G15140, OGLUM05G15150, OGLUM05G15160, OGLUM05G15210, OGLUM05G15230, OGLUM05G15270,
OGLUM05G15310, OGLUM05G15320, OGLUM05G15410, OGLUM05G15420, OGLUM05G15430, OGLUM05G15440, OGLUM05G15460, OGLUM05G15480, OGLUM05G15560, OGLUM05G15580, OGLUM05G15590, OGLUM05G15610, OGLUM05G15630, OGLUM05G15670, OGLUM05G15700, OGLUM05G15730, OGLUM05G15750, OGLUM05G15770, OGLUM05G15810, OGLUM05G15830, OGLUM05G15890, OGLUM05G15930, OGLUM05G15950, OGLUM05G15960, OGLUM05G15970,
OGLUM05G16000, OGLUM05G16070, OGLUM05G16110, OGLUM05G16130, OGLUM05G16150, OGLUM05G16180, OGLUM05G16190, OGLUM05G16200, OGLUM05G16210, OGLUM05G16220, OGLUM05G16240, OGLUM05G16260, OGLUM05G16280, OGLUM05G16290, OGLUM05G16300, OGLUM05G16320, OGLUM05G16330, OGLUM05G16350, OGLUM05G16360, OGLUM05G16400, OGLUM05G16420, OGLUM05G16440, OGLUM05G16450, OGLUM05G16470, OGLUM05G16480,
OGLUM05G16530, OGLUM05G16570, OGLUM05G16620, OGLUM05G16690, OGLUM05G16750, OGLUM05G16790, OGLUM05G16810, OGLUM05G16820, OGLUM05G16830, OGLUM05G16860, OGLUM05G16900, OGLUM05G16910, OGLUM05G16930, OGLUM05G16940, OGLUM05G16960, OGLUM05G16990, OGLUM05G17010, OGLUM05G17020, OGLUM05G17030, OGLUM05G17060, OGLUM05G17070, OGLUM05G17080, OGLUM05G17090, OGLUM05G17100, OGLUM05G17110,
OGLUM05G17120, OGLUM05G17140, OGLUM05G17200, OGLUM05G17220, OGLUM05G17250, OGLUM05G17280, OGLUM05G17290, OGLUM05G17320, OGLUM05G17340, OGLUM05G17370, OGLUM05G17380, OGLUM05G17390, OGLUM05G17420, OGLUM05G17430, OGLUM05G17450, OGLUM05G17490, OGLUM05G17540, OGLUM05G17620, OGLUM05G17710, OGLUM05G17720, OGLUM05G17730, OGLUM05G17750, OGLUM05G17770, OGLUM05G17800, OGLUM05G17810,
OGLUM05G17930, OGLUM05G17940, OGLUM05G17990, OGLUM05G18020, OGLUM05G18030, OGLUM05G18040, OGLUM05G18050, OGLUM05G18060, OGLUM05G18100, OGLUM05G18120, OGLUM05G18130, OGLUM05G18140, OGLUM05G18260, OGLUM05G18270, OGLUM05G18310, OGLUM05G18370, OGLUM05G18410, OGLUM05G18420, OGLUM05G18460, OGLUM05G18470, OGLUM05G18490, OGLUM05G18510, OGLUM05G18520, OGLUM05G18540, OGLUM05G18550,
OGLUM05G18580, OGLUM05G18600, OGLUM05G18630, OGLUM05G18640, OGLUM05G18680, OGLUM05G18710, OGLUM05G18770, OGLUM05G18790, OGLUM05G18800, OGLUM05G18850, OGLUM05G18880, OGLUM05G18910, OGLUM05G18920, OGLUM05G18930, OGLUM05G18950, OGLUM05G18960, OGLUM05G18970, OGLUM05G19080, OGLUM05G19090, OGLUM05G19110, OGLUM05G19160, OGLUM05G19170, OGLUM05G19180, OGLUM05G19210, OGLUM05G19230,
OGLUM05G19250, OGLUM05G19270, OGLUM05G19290, OGLUM05G19390, OGLUM05G19420, OGLUM05G19480, OGLUM05G19510, OGLUM05G19540, OGLUM05G19550, OGLUM05G19560, OGLUM05G19570, OGLUM05G19580, OGLUM05G19590, OGLUM05G19640, OGLUM05G19660, OGLUM05G19670, OGLUM05G19710, OGLUM05G19750, OGLUM05G19780, OGLUM05G19800, OGLUM05G19820, OGLUM05G19850, OGLUM05G19870, OGLUM05G19880, OGLUM05G19910,
OGLUM05G19930, OGLUM05G19960, OGLUM05G19970, OGLUM05G20000, OGLUM05G20050, OGLUM05G20060, OGLUM05G20110, OGLUM05G20120, OGLUM05G20190, OGLUM05G20230, OGLUM05G20280, OGLUM05G20300, OGLUM05G20310, OGLUM05G20340, OGLUM05G20380, OGLUM05G20400, OGLUM05G20420, OGLUM05G20450, OGLUM05G20490, OGLUM05G20500, OGLUM05G20510, OGLUM05G20520, OGLUM05G20540, OGLUM05G20550, OGLUM05G20580,
OGLUM05G20640, OGLUM05G20710, OGLUM05G20720, OGLUM05G20760, OGLUM05G20850, OGLUM05G20860, OGLUM05G20930, OGLUM05G20970, OGLUM05G20980, OGLUM05G20990, OGLUM05G21000, OGLUM05G21040, OGLUM05G21050, OGLUM05G21060, OGLUM05G21080, OGLUM05G21100, OGLUM05G21110, OGLUM05G21130, OGLUM05G21140, OGLUM05G21200, OGLUM05G21250, OGLUM05G21270, OGLUM05G21290, OGLUM05G21320, OGLUM05G21350,
OGLUM05G21360, OGLUM05G21460, OGLUM05G21570, OGLUM05G21580, OGLUM05G21590, OGLUM05G21600, OGLUM05G21610, OGLUM05G21650, OGLUM05G21660, OGLUM05G21670, OGLUM05G21680, OGLUM05G21700, OGLUM05G21850, OGLUM05G21880, OGLUM05G21900, OGLUM05G21930, OGLUM05G21950, OGLUM05G21960, OGLUM05G21970, OGLUM05G21990, OGLUM05G22030, OGLUM05G22040, OGLUM05G22100, OGLUM05G22130, OGLUM05G22210,
OGLUM05G22220, OGLUM05G22250, OGLUM05G22290, OGLUM05G22310, OGLUM05G22430, OGLUM05G22470, OGLUM05G22500, OGLUM05G22510, OGLUM05G22530, OGLUM05G22590, OGLUM05G22600, OGLUM05G22660, OGLUM05G22670, OGLUM05G22680, OGLUM05G22730, OGLUM05G22770, OGLUM05G22800, OGLUM05G22820, OGLUM05G22830, OGLUM05G22960, OGLUM05G23000, OGLUM05G23080, OGLUM05G23090, OGLUM05G23140, OGLUM05G23160,
OGLUM05G23170, OGLUM05G23190, OGLUM05G23330, OGLUM05G23360, OGLUM05G23380, OGLUM05G23430, OGLUM05G23510, OGLUM05G23570, OGLUM05G23590, OGLUM05G23600, OGLUM05G23670, OGLUM05G23680, OGLUM05G23720, OGLUM05G23740, OGLUM05G23750, OGLUM05G23760, OGLUM05G23790, OGLUM05G23860, OGLUM05G23870, OGLUM05G24020, OGLUM05G24030, OGLUM05G24100, OGLUM05G24110, OGLUM05G24130, OGLUM05G24150,
OGLUM05G24260, OGLUM05G24270, OGLUM05G24310, OGLUM05G24330, OGLUM05G24340, OGLUM05G24350, OGLUM05G24370, OGLUM05G24380, OGLUM05G24390, OGLUM05G24400, OGLUM05G24410, OGLUM05G24460, OGLUM05G24470, OGLUM05G24530, OGLUM05G24540, OGLUM05G24600, OGLUM05G24690, OGLUM05G24700, OGLUM05G24710, OGLUM05G24730, OGLUM05G24750, OGLUM05G24760, OGLUM05G24810, OGLUM05G24860, OGLUM05G24870,
OGLUM05G24880, OGLUM05G24910, OGLUM05G24950, OGLUM05G25010, OGLUM05G25030, OGLUM05G25040, OGLUM05G25110, OGLUM05G25210, OGLUM05G25250, OGLUM05G25270, OGLUM05G25280, OGLUM05G25290, OGLUM05G25330, OGLUM05G25340, OGLUM05G25410, OGLUM05G25450, OGLUM05G25460, OGLUM05G25470, OGLUM05G25500, OGLUM05G25520, OGLUM05G25530, OGLUM05G25540, OGLUM05G25560, OGLUM05G25570, OGLUM05G25580,
OGLUM05G25600, OGLUM05G25650, OGLUM05G25660, OGLUM05G25670, OGLUM05G25720, OGLUM05G25730, OGLUM05G25740, OGLUM05G25750, OGLUM05G25790, OGLUM05G25830, OGLUM05G25840, OGLUM05G25850, OGLUM05G25920, OGLUM05G25930, OGLUM05G25940, OGLUM05G25970, OGLUM05G26040, OGLUM05G26070, OGLUM05G26080, OGLUM05G26090, OGLUM05G26190, OGLUM05G26210, OGLUM05G26220, OGLUM05G26240, OGLUM05G26260,
OGLUM05G26270, OGLUM05G26280, OGLUM05G26290, OGLUM05G26300, OGLUM05G26340, OGLUM05G26370, OGLUM05G26400, OGLUM05G26410, OGLUM05G26460, OGLUM05G26500, OGLUM05G26510, OGLUM05G26520, OGLUM05G26530, OGLUM05G26560, OGLUM05G26570, OGLUM05G26630, OGLUM05G26640, OGLUM05G26660, OGLUM05G26670, OGLUM05G26700, OGLUM05G26720, OGLUM05G26750, OGLUM05G26760, OGLUM05G26840, OGLUM05G26960,
OGLUM05G27010, OGLUM05G27020, OGLUM05G27070, OGLUM05G27090, OGLUM05G27120, OGLUM05G27140, OGLUM05G27150, OGLUM05G27160, OGLUM05G27170, OGLUM05G27180, OGLUM05G27260, OGLUM05G27330, OGLUM05G27350, OGLUM05G27360, OGLUM05G27370, OGLUM05G27380, OGLUM05G27460, OGLUM05G27490, OGLUM05G27550, OGLUM05G27560, OGLUM05G27580, OGLUM05G27600, OGLUM05G27640, OGLUM05G27650, OGLUM05G27680,
OGLUM05G27690, OGLUM05G27710, OGLUM05G27720, OGLUM05G27760, OGLUM05G27780, OGLUM05G27810, OGLUM05G27830, OGLUM05G27840, OGLUM05G27870, OGLUM05G27880, OGLUM05G27920, OGLUM05G27960, OGLUM05G27970, OGLUM05G27980, OGLUM05G27990, OGLUM05G28040, OGLUM05G28050, OGLUM05G28060, OGLUM05G28070, OGLUM05G28080, OGLUM05G28100, OGLUM05G28130, OGLUM05G28270, OGLUM05G28290, OGLUM05G28300,
OGLUM05G28310, OGLUM05G28340, OGLUM05G28390, OGLUM05G28400, OGLUM05G28430, OGLUM05G28470, OGLUM05G28520, OGLUM05G28530, OGLUM05G28580, OGLUM05G28590, OGLUM05G28620, OGLUM05G28650, OGLUM05G28670, OGLUM05G28710, OGLUM05G28720, OGLUM05G28800, OGLUM05G28850, OGLUM05G28900, OGLUM05G28940, OGLUM05G28960, OGLUM05G28980, OGLUM05G29050, OGLUM05G29080, OGLUM05G29100, OGLUM05G29130,
OGLUM05G29160, OGLUM05G29180, OGLUM05G29190, OGLUM05G29230, OGLUM05G29270, OGLUM05G29300, OGLUM05G29360, OGLUM05G29390, OGLUM05G29410, OGLUM05G29430, OGLUM05G29450, OGLUM05G29470, OGLUM05G29480, OGLUM05G29500, OGLUM05G29520, OGLUM05G29550, OGLUM05G29610, OGLUM05G29620, OGLUM05G29660, OGLUM05G29680, OGLUM05G29690, OGLUM05G29700, OGLUM05G29730, OGLUM06G00070, OGLUM06G00100,
OGLUM06G00140, OGLUM06G00150, OGLUM06G00190, OGLUM06G00200, OGLUM06G00220, OGLUM06G00280, OGLUM06G00300, OGLUM06G00320, OGLUM06G00370, OGLUM06G00390, OGLUM06G00420, OGLUM06G00430, OGLUM06G00440, OGLUM06G00490, OGLUM06G00560, OGLUM06G00570, OGLUM06G00600, OGLUM06G00640, OGLUM06G00660, OGLUM06G00760, OGLUM06G00830, OGLUM06G00850, OGLUM06G00860, OGLUM06G00870, OGLUM06G00910,
OGLUM06G00930, OGLUM06G00940, OGLUM06G00960, OGLUM06G00980, OGLUM06G00990, OGLUM06G01000, OGLUM06G01040, OGLUM06G01060, OGLUM06G01070, OGLUM06G01080, OGLUM06G01110, OGLUM06G01140, OGLUM06G01150, OGLUM06G01160, OGLUM06G01240, OGLUM06G01280, OGLUM06G01420, OGLUM06G01430, OGLUM06G01440, OGLUM06G01510, OGLUM06G01550, OGLUM06G01560, OGLUM06G01590, OGLUM06G01600, OGLUM06G01670,
OGLUM06G01680, OGLUM06G01730, OGLUM06G01740, OGLUM06G01790, OGLUM06G01800, OGLUM06G01810, OGLUM06G01830, OGLUM06G01880, OGLUM06G01900, OGLUM06G01970, OGLUM06G01990, OGLUM06G02010, OGLUM06G02020, OGLUM06G02050, OGLUM06G02060, OGLUM06G02070, OGLUM06G02090, OGLUM06G02140, OGLUM06G02150, OGLUM06G02160, OGLUM06G02170, OGLUM06G02190, OGLUM06G02220, OGLUM06G02240, OGLUM06G02250,
OGLUM06G02260, OGLUM06G02280, OGLUM06G02300, OGLUM06G02320, OGLUM06G02340, OGLUM06G02360, OGLUM06G02390, OGLUM06G02400, OGLUM06G02410, OGLUM06G02420, OGLUM06G02500, OGLUM06G02520, OGLUM06G02530, OGLUM06G02620, OGLUM06G02670, OGLUM06G02730, OGLUM06G02740, OGLUM06G02750, OGLUM06G02780, OGLUM06G02790, OGLUM06G02830, OGLUM06G02840, OGLUM06G02860, OGLUM06G02890, OGLUM06G03020,
OGLUM06G03050, OGLUM06G03070, OGLUM06G03090, OGLUM06G03130, OGLUM06G03140, OGLUM06G03210, OGLUM06G03280, OGLUM06G03310, OGLUM06G03320, OGLUM06G03370, OGLUM06G03450, OGLUM06G03460, OGLUM06G03470, OGLUM06G03480, OGLUM06G03510, OGLUM06G03580, OGLUM06G03590, OGLUM06G03620, OGLUM06G03640, OGLUM06G03660, OGLUM06G03670, OGLUM06G03690, OGLUM06G03790, OGLUM06G03800, OGLUM06G03850,
OGLUM06G03920, OGLUM06G03940, OGLUM06G04000, OGLUM06G04020, OGLUM06G04040, OGLUM06G04080, OGLUM06G04110, OGLUM06G04130, OGLUM06G04220, OGLUM06G04230, OGLUM06G04250, OGLUM06G04290, OGLUM06G04310, OGLUM06G04330, OGLUM06G04390, OGLUM06G04400, OGLUM06G04440, OGLUM06G04550, OGLUM06G04560, OGLUM06G04570, OGLUM06G04590, OGLUM06G04620, OGLUM06G04710, OGLUM06G04720, OGLUM06G04730,
OGLUM06G04750, OGLUM06G04780, OGLUM06G04830, OGLUM06G04850, OGLUM06G04870, OGLUM06G04900, OGLUM06G04910, OGLUM06G04920, OGLUM06G04950, OGLUM06G04960, OGLUM06G04980, OGLUM06G05000, OGLUM06G05020, OGLUM06G05050, OGLUM06G05070, OGLUM06G05090, OGLUM06G05180, OGLUM06G05200, OGLUM06G05230, OGLUM06G05240, OGLUM06G05280, OGLUM06G05370, OGLUM06G05380, OGLUM06G05400, OGLUM06G05430,
OGLUM06G05450, OGLUM06G05460, OGLUM06G05470, OGLUM06G05480, OGLUM06G05570, OGLUM06G05580, OGLUM06G05590, OGLUM06G05600, OGLUM06G05640, OGLUM06G05650, OGLUM06G05660, OGLUM06G05680, OGLUM06G05690, OGLUM06G05740, OGLUM06G05770, OGLUM06G05790, OGLUM06G05810, OGLUM06G05820, OGLUM06G05840, OGLUM06G05870, OGLUM06G05910, OGLUM06G05920, OGLUM06G05930, OGLUM06G05950, OGLUM06G06020,
OGLUM06G06070, OGLUM06G06120, OGLUM06G06160, OGLUM06G06170, OGLUM06G06180, OGLUM06G06190, OGLUM06G06200, OGLUM06G06210, OGLUM06G06230, OGLUM06G06250, OGLUM06G06260, OGLUM06G06270, OGLUM06G06290, OGLUM06G06320, OGLUM06G06330, OGLUM06G06350, OGLUM06G06380, OGLUM06G06420, OGLUM06G06430, OGLUM06G06450, OGLUM06G06460, OGLUM06G06510, OGLUM06G06560, OGLUM06G06620, OGLUM06G06640,
OGLUM06G06650, OGLUM06G06690, OGLUM06G06720, OGLUM06G06890, OGLUM06G06920, OGLUM06G06930, OGLUM06G06950, OGLUM06G06960, OGLUM06G06980, OGLUM06G07020, OGLUM06G07070, OGLUM06G07140, OGLUM06G07170, OGLUM06G07200, OGLUM06G07230, OGLUM06G07240, OGLUM06G07370, OGLUM06G07410, OGLUM06G07430, OGLUM06G07450, OGLUM06G07500, OGLUM06G07540, OGLUM06G07670, OGLUM06G07690, OGLUM06G07710,
OGLUM06G07750, OGLUM06G07760, OGLUM06G07800, OGLUM06G07810, OGLUM06G07820, OGLUM06G07860, OGLUM06G07880, OGLUM06G07900, OGLUM06G07910, OGLUM06G07920, OGLUM06G07940, OGLUM06G07950, OGLUM06G08040, OGLUM06G08050, OGLUM06G08070, OGLUM06G08080, OGLUM06G08090, OGLUM06G08110, OGLUM06G08160, OGLUM06G08180, OGLUM06G08240, OGLUM06G08250, OGLUM06G08290, OGLUM06G08360, OGLUM06G08380,
OGLUM06G08400, OGLUM06G08410, OGLUM06G08440, OGLUM06G08460, OGLUM06G08470, OGLUM06G08480, OGLUM06G08490, OGLUM06G08500, OGLUM06G08510, OGLUM06G08520, OGLUM06G08540, OGLUM06G08580, OGLUM06G08590, OGLUM06G08610, OGLUM06G08620, OGLUM06G08630, OGLUM06G08680, OGLUM06G08700, OGLUM06G08730, OGLUM06G08770, OGLUM06G08790, OGLUM06G08900, OGLUM06G08970, OGLUM06G09000, OGLUM06G09010,
OGLUM06G09020, OGLUM06G09040, OGLUM06G09050, OGLUM06G09060, OGLUM06G09080, OGLUM06G09090, OGLUM06G09110, OGLUM06G09180, OGLUM06G09210, OGLUM06G09240, OGLUM06G09260, OGLUM06G09270, OGLUM06G09280, OGLUM06G09320, OGLUM06G09410, OGLUM06G09430, OGLUM06G09520, OGLUM06G09530, OGLUM06G09600, OGLUM06G09640, OGLUM06G09660, OGLUM06G09760, OGLUM06G09810, OGLUM06G09850, OGLUM06G09860,
OGLUM06G09910, OGLUM06G09920, OGLUM06G09960, OGLUM06G09970, OGLUM06G09990, OGLUM06G10000, OGLUM06G10030, OGLUM06G10060, OGLUM06G10070, OGLUM06G10250, OGLUM06G10260, OGLUM06G10290, OGLUM06G10300, OGLUM06G10350, OGLUM06G10450, OGLUM06G10520, OGLUM06G10530, OGLUM06G10550, OGLUM06G10610, OGLUM06G10640, OGLUM06G10650, OGLUM06G10760, OGLUM06G10810, OGLUM06G10830, OGLUM06G10840,
OGLUM06G10910, OGLUM06G10930, OGLUM06G10940, OGLUM06G10950, OGLUM06G10980, OGLUM06G10990, OGLUM06G11050, OGLUM06G11070, OGLUM06G11090, OGLUM06G11120, OGLUM06G11180, OGLUM06G11190, OGLUM06G11220, OGLUM06G11250, OGLUM06G11290, OGLUM06G11300, OGLUM06G11340, OGLUM06G11370, OGLUM06G11400, OGLUM06G11430, OGLUM06G11470, OGLUM06G11490, OGLUM06G11570, OGLUM06G11610, OGLUM06G11620,
OGLUM06G11680, OGLUM06G11690, OGLUM06G11710, OGLUM06G11770, OGLUM06G11820, OGLUM06G11840, OGLUM06G11900, OGLUM06G11920, OGLUM06G11930, OGLUM06G12010, OGLUM06G12020, OGLUM06G12040, OGLUM06G12090, OGLUM06G12100, OGLUM06G12110, OGLUM06G12170, OGLUM06G12190, OGLUM06G12250, OGLUM06G12280, OGLUM06G12310, OGLUM06G12360, OGLUM06G12510, OGLUM06G12540, OGLUM06G12560, OGLUM06G12610,
OGLUM06G12640, OGLUM06G12710, OGLUM06G12720, OGLUM06G12780, OGLUM06G12790, OGLUM06G12810, OGLUM06G12840, OGLUM06G12870, OGLUM06G12880, OGLUM06G12890, OGLUM06G12980, OGLUM06G13000, OGLUM06G13030, OGLUM06G13050, OGLUM06G13080, OGLUM06G13090, OGLUM06G13120, OGLUM06G13170, OGLUM06G13230, OGLUM06G13240, OGLUM06G13250, OGLUM06G13280, OGLUM06G13290, OGLUM06G13420, OGLUM06G13530,
OGLUM06G13570, OGLUM06G13590, OGLUM06G13600, OGLUM06G13610, OGLUM06G13660, OGLUM06G13690, OGLUM06G13700, OGLUM06G13720, OGLUM06G13780, OGLUM06G13810, OGLUM06G13910, OGLUM06G13980, OGLUM06G14030, OGLUM06G14060, OGLUM06G14180, OGLUM06G14220, OGLUM06G14230, OGLUM06G14280, OGLUM06G14290, OGLUM06G14300, OGLUM06G14310, OGLUM06G14320, OGLUM06G14470, OGLUM06G14480, OGLUM06G14520,
OGLUM06G14540, OGLUM06G14560, OGLUM06G14590, OGLUM06G14620, OGLUM06G14800, OGLUM06G14810, OGLUM06G14870, OGLUM06G14890, OGLUM06G14900, OGLUM06G14920, OGLUM06G14940, OGLUM06G14990, OGLUM06G15000, OGLUM06G15050, OGLUM06G15140, OGLUM06G15210, OGLUM06G15280, OGLUM06G15300, OGLUM06G15340, OGLUM06G15350, OGLUM06G15360, OGLUM06G15370, OGLUM06G15420, OGLUM06G15430, OGLUM06G15440,
OGLUM06G15470, OGLUM06G15570, OGLUM06G15650, OGLUM06G15660, OGLUM06G15680, OGLUM06G15690, OGLUM06G15720, OGLUM06G15730, OGLUM06G15760, OGLUM06G15770, OGLUM06G15830, OGLUM06G15900, OGLUM06G15910, OGLUM06G15960, OGLUM06G15980, OGLUM06G16020, OGLUM06G16030, OGLUM06G16060, OGLUM06G16120, OGLUM06G16130, OGLUM06G16150, OGLUM06G16170, OGLUM06G16270, OGLUM06G16280, OGLUM06G16330,
OGLUM06G16370, OGLUM06G16390, OGLUM06G16400, OGLUM06G16430, OGLUM06G16440, OGLUM06G16450, OGLUM06G16480, OGLUM06G16490, OGLUM06G16500, OGLUM06G16620, OGLUM06G16650, OGLUM06G16680, OGLUM06G16720, OGLUM06G16730, OGLUM06G16760, OGLUM06G16860, OGLUM06G16880, OGLUM06G16910, OGLUM06G16920, OGLUM06G16950, OGLUM06G16960, OGLUM06G16970, OGLUM06G17020, OGLUM06G17030, OGLUM06G17040,
OGLUM06G17120, OGLUM06G17150, OGLUM06G17160, OGLUM06G17180, OGLUM06G17220, OGLUM06G17230, OGLUM06G17240, OGLUM06G17260, OGLUM06G17300, OGLUM06G17310, OGLUM06G17330, OGLUM06G17360, OGLUM06G17370, OGLUM06G17380, OGLUM06G17410, OGLUM06G17430, OGLUM06G17440, OGLUM06G17460, OGLUM06G17490, OGLUM06G17510, OGLUM06G17550, OGLUM06G17590, OGLUM06G17650, OGLUM06G17690, OGLUM06G17850,
OGLUM06G17870, OGLUM06G17940, OGLUM06G17950, OGLUM06G17990, OGLUM06G18000, OGLUM06G18010, OGLUM06G18040, OGLUM06G18050, OGLUM06G18090, OGLUM06G18110, OGLUM06G18120, OGLUM06G18180, OGLUM06G18190, OGLUM06G18200, OGLUM06G18210, OGLUM06G18220, OGLUM06G18270, OGLUM06G18280, OGLUM06G18350, OGLUM06G18370, OGLUM06G18380, OGLUM06G18410, OGLUM06G18420, OGLUM06G18430, OGLUM06G18500,
OGLUM06G18580, OGLUM06G18600, OGLUM06G18630, OGLUM06G18690, OGLUM06G18730, OGLUM06G18760, OGLUM06G18780, OGLUM06G18870, OGLUM06G18880, OGLUM06G18890, OGLUM06G18930, OGLUM06G18940, OGLUM06G18960, OGLUM06G18970, OGLUM06G18980, OGLUM06G19030, OGLUM06G19050, OGLUM06G19130, OGLUM06G19160, OGLUM06G19210, OGLUM06G19230, OGLUM06G19290, OGLUM06G19320, OGLUM06G19380, OGLUM06G19400,
OGLUM06G19410, OGLUM06G19570, OGLUM06G19580, OGLUM06G19590, OGLUM06G19620, OGLUM06G19630, OGLUM06G19640, OGLUM06G19650, OGLUM06G19660, OGLUM06G19690, OGLUM06G19760, OGLUM06G19770, OGLUM06G19780, OGLUM06G19790, OGLUM06G19800, OGLUM06G19820, OGLUM06G19860, OGLUM06G19880, OGLUM06G19920, OGLUM06G19930, OGLUM06G19950, OGLUM06G19980, OGLUM06G20120, OGLUM06G20210, OGLUM06G20250,
OGLUM06G20300, OGLUM06G20380, OGLUM06G20420, OGLUM06G20450, OGLUM06G20460, OGLUM06G20470, OGLUM06G20490, OGLUM06G20560, OGLUM06G20570, OGLUM06G20580, OGLUM06G20590, OGLUM06G20610, OGLUM06G20710, OGLUM06G20750, OGLUM06G20770, OGLUM06G20790, OGLUM06G20840, OGLUM06G20930, OGLUM06G20940, OGLUM06G20970, OGLUM06G20990, OGLUM06G21010, OGLUM06G21060, OGLUM06G21080, OGLUM06G21130,
OGLUM06G21170, OGLUM06G21180, OGLUM06G21200, OGLUM06G21300, OGLUM06G21340, OGLUM06G21370, OGLUM06G21400, OGLUM06G21410, OGLUM06G21420, OGLUM06G21470, OGLUM06G21490, OGLUM06G21540, OGLUM06G21570, OGLUM06G21600, OGLUM06G21610, OGLUM06G21750, OGLUM06G21790, OGLUM06G21860, OGLUM06G21870, OGLUM06G21900, OGLUM06G21960, OGLUM06G21980, OGLUM06G21990, OGLUM06G22000, OGLUM06G22010,
OGLUM06G22060, OGLUM06G22070, OGLUM06G22150, OGLUM06G22160, OGLUM06G22190, OGLUM06G22230, OGLUM06G22250, OGLUM06G22280, OGLUM06G22360, OGLUM06G22390, OGLUM06G22430, OGLUM06G22460, OGLUM06G22480, OGLUM06G22510, OGLUM06G22520, OGLUM06G22530, OGLUM06G22550, OGLUM06G22560, OGLUM06G22590, OGLUM06G22640, OGLUM06G22650, OGLUM06G22670, OGLUM06G22730, OGLUM06G22740, OGLUM06G22750,
OGLUM06G22790, OGLUM06G22800, OGLUM06G22810, OGLUM06G22900, OGLUM06G22910, OGLUM06G22920, OGLUM06G22940, OGLUM06G22950, OGLUM06G22960, OGLUM06G22970, OGLUM06G23040, OGLUM06G23050, OGLUM06G23060, OGLUM06G23070, OGLUM06G23080, OGLUM06G23090, OGLUM06G23100, OGLUM06G23150, OGLUM06G23170, OGLUM06G23180, OGLUM06G23200, OGLUM06G23240, OGLUM06G23250, OGLUM06G23290, OGLUM06G23330,
OGLUM06G23360, OGLUM06G23370, OGLUM06G23380, OGLUM06G23400, OGLUM06G23410, OGLUM06G23430, OGLUM06G23440, OGLUM06G23460, OGLUM06G23560, OGLUM06G23590, OGLUM06G23620, OGLUM06G23630, OGLUM06G23640, OGLUM06G23720, OGLUM06G23730, OGLUM06G23750, OGLUM06G23780, OGLUM06G23840, OGLUM06G23910, OGLUM06G23930, OGLUM06G23940, OGLUM06G23950, OGLUM06G23970, OGLUM06G23980, OGLUM06G23990,
OGLUM06G24010, OGLUM06G24020, OGLUM06G24040, OGLUM06G24070, OGLUM06G24140, OGLUM06G24150, OGLUM06G24160, OGLUM06G24180, OGLUM06G24250, OGLUM06G24330, OGLUM06G24360, OGLUM06G24390, OGLUM06G24460, OGLUM06G24470, OGLUM06G24540, OGLUM06G24560, OGLUM06G24570, OGLUM06G24580, OGLUM06G24590, OGLUM06G24600, OGLUM06G24610, OGLUM06G24630, OGLUM06G24650, OGLUM06G24660, OGLUM06G24700,
OGLUM06G24710, OGLUM06G24780, OGLUM06G24800, OGLUM06G24810, OGLUM06G24830, OGLUM06G24840, OGLUM06G24850, OGLUM06G24880, OGLUM06G24890, OGLUM06G24900, OGLUM06G24910, OGLUM06G24950, OGLUM06G24960, OGLUM06G25040, OGLUM06G25070, OGLUM06G25120, OGLUM06G25130, OGLUM06G25140, OGLUM06G25170, OGLUM06G25240, OGLUM06G25260, OGLUM06G25290, OGLUM06G25380, OGLUM06G25400, OGLUM06G25420,
OGLUM06G25470, OGLUM06G25490, OGLUM06G25520, OGLUM06G25540, OGLUM06G25560, OGLUM06G25580, OGLUM06G25610, OGLUM06G25620, OGLUM06G25630, OGLUM06G25650, OGLUM06G25660, OGLUM06G25670, OGLUM06G25730, OGLUM06G25740, OGLUM06G25800, OGLUM06G25810, OGLUM06G25840, OGLUM06G25880, OGLUM06G25910, OGLUM06G25960, OGLUM06G25980, OGLUM06G26000, OGLUM06G26020, OGLUM06G26040, OGLUM06G26060,
OGLUM06G26070, OGLUM06G26100, OGLUM06G26110, OGLUM06G26120, OGLUM06G26140, OGLUM06G26150, OGLUM06G26160, OGLUM06G26170, OGLUM06G26190, OGLUM06G26220, OGLUM06G26280, OGLUM06G26310, OGLUM06G26340, OGLUM06G26350, OGLUM06G26370, OGLUM06G26380, OGLUM06G26400, OGLUM06G26450, OGLUM06G26490, OGLUM06G26510, OGLUM06G26530, OGLUM06G26540, OGLUM06G26600, OGLUM06G26630, OGLUM06G26650,
OGLUM06G26670, OGLUM06G26710, OGLUM06G26780, OGLUM06G26790, OGLUM06G26800, OGLUM06G26810, OGLUM06G26860, OGLUM06G26870, OGLUM06G26880, OGLUM06G26890, OGLUM06G26910, OGLUM06G27090, OGLUM06G27130, OGLUM06G27200, OGLUM06G27250, OGLUM06G27270, OGLUM06G27280, OGLUM06G27380, OGLUM06G27400, OGLUM06G27410, OGLUM06G27450, OGLUM06G27480, OGLUM06G27490, OGLUM06G27500, OGLUM06G27510,
OGLUM06G27560, OGLUM06G27600, OGLUM06G27640, OGLUM06G27680, OGLUM06G27700, OGLUM06G27720, OGLUM06G27740, OGLUM06G27760, OGLUM06G27820, OGLUM06G27830, OGLUM06G27850, OGLUM06G27860, OGLUM06G27920, OGLUM06G27940, OGLUM06G27950, OGLUM06G28000, OGLUM06G28010, OGLUM06G28030, OGLUM06G28080, OGLUM06G28090, OGLUM06G28110, OGLUM06G28140, OGLUM06G28240, OGLUM06G28290, OGLUM06G28320,
OGLUM06G28330, OGLUM06G28340, OGLUM06G28350, OGLUM06G28370, OGLUM06G28400, OGLUM06G28420, OGLUM06G28440, OGLUM06G28450, OGLUM06G28490, OGLUM06G28500, OGLUM06G28510, OGLUM06G28520, OGLUM06G28570, OGLUM06G28600, OGLUM06G28620, OGLUM06G28630, OGLUM06G28660, OGLUM06G28700, OGLUM06G28720, OGLUM06G28730, OGLUM06G28740, OGLUM06G28750, OGLUM06G28790, OGLUM06G28810, OGLUM06G28850,
OGLUM06G28860, OGLUM06G28880, OGLUM06G28890, OGLUM06G28910, OGLUM06G28950, OGLUM06G28960, OGLUM06G28990, OGLUM06G29010, OGLUM06G29040, OGLUM06G29070, OGLUM06G29110, OGLUM06G29150, OGLUM06G29160, OGLUM06G29190, OGLUM06G29200, OGLUM06G29210, OGLUM06G29290, OGLUM06G29310, OGLUM06G29330, OGLUM06G29370, OGLUM06G29450, OGLUM06G29480, OGLUM06G29510, OGLUM06G29540, OGLUM06G29600,
OGLUM06G29610, OGLUM06G29680, OGLUM06G29730, OGLUM06G29760, OGLUM06G29770, OGLUM06G29780, OGLUM06G29800, OGLUM07G00020, OGLUM07G00080, OGLUM07G00110, OGLUM07G00140, OGLUM07G00190, OGLUM07G00210, OGLUM07G00220, OGLUM07G00230, OGLUM07G00380, OGLUM07G00400, OGLUM07G00410, OGLUM07G00500, OGLUM07G00520, OGLUM07G00550, OGLUM07G00650, OGLUM07G00660, OGLUM07G00750, OGLUM07G00780,
OGLUM07G00850, OGLUM07G00890, OGLUM07G00900, OGLUM07G00940, OGLUM07G00950, OGLUM07G00960, OGLUM07G00970, OGLUM07G01000, OGLUM07G01010, OGLUM07G01090, OGLUM07G01110, OGLUM07G01120, OGLUM07G01210, OGLUM07G01230, OGLUM07G01320, OGLUM07G01330, OGLUM07G01340, OGLUM07G01450, OGLUM07G01470, OGLUM07G01500, OGLUM07G01520, OGLUM07G01530, OGLUM07G01560, OGLUM07G01620, OGLUM07G01730,
OGLUM07G01900, OGLUM07G02030, OGLUM07G02070, OGLUM07G02100, OGLUM07G02110, OGLUM07G02120, OGLUM07G02210, OGLUM07G02220, OGLUM07G02270, OGLUM07G02300, OGLUM07G02350, OGLUM07G02360, OGLUM07G02400, OGLUM07G02430, OGLUM07G02460, OGLUM07G02560, OGLUM07G02580, OGLUM07G02620, OGLUM07G02640, OGLUM07G02670, OGLUM07G02680, OGLUM07G02720, OGLUM07G02850, OGLUM07G02860, OGLUM07G02890,
OGLUM07G02960, OGLUM07G03000, OGLUM07G03050, OGLUM07G03070, OGLUM07G03090, OGLUM07G03120, OGLUM07G03130, OGLUM07G03140, OGLUM07G03160, OGLUM07G03170, OGLUM07G03190, OGLUM07G03230, OGLUM07G03390, OGLUM07G03400, OGLUM07G03500, OGLUM07G03540, OGLUM07G03550, OGLUM07G03690, OGLUM07G03730, OGLUM07G03770, OGLUM07G03830, OGLUM07G04000, OGLUM07G04010, OGLUM07G04020, OGLUM07G04090,
OGLUM07G04120, OGLUM07G04130, OGLUM07G04150, OGLUM07G04230, OGLUM07G04240, OGLUM07G04300, OGLUM07G04340, OGLUM07G04350, OGLUM07G04370, OGLUM07G04400, OGLUM07G04440, OGLUM07G04450, OGLUM07G04460, OGLUM07G04470, OGLUM07G04510, OGLUM07G04520, OGLUM07G04550, OGLUM07G04610, OGLUM07G04620, OGLUM07G04630, OGLUM07G04740, OGLUM07G04750, OGLUM07G04760, OGLUM07G04770, OGLUM07G04880,
OGLUM07G04960, OGLUM07G04970, OGLUM07G04980, OGLUM07G04990, OGLUM07G05050, OGLUM07G05060, OGLUM07G05110, OGLUM07G05120, OGLUM07G05140, OGLUM07G05150, OGLUM07G05160, OGLUM07G05170, OGLUM07G05240, OGLUM07G05270, OGLUM07G05320, OGLUM07G05340, OGLUM07G05400, OGLUM07G05430, OGLUM07G05440, OGLUM07G05470, OGLUM07G05480, OGLUM07G05580, OGLUM07G05590, OGLUM07G05610, OGLUM07G05620,
OGLUM07G05650, OGLUM07G05790, OGLUM07G05800, OGLUM07G05810, OGLUM07G05860, OGLUM07G06030, OGLUM07G06040, OGLUM07G06130, OGLUM07G06150, OGLUM07G06160, OGLUM07G06210, OGLUM07G06220, OGLUM07G06250, OGLUM07G06270, OGLUM07G06370, OGLUM07G06390, OGLUM07G06460, OGLUM07G06470, OGLUM07G06480, OGLUM07G06520, OGLUM07G06550, OGLUM07G06560, OGLUM07G06590, OGLUM07G06620, OGLUM07G06630,
OGLUM07G06670, OGLUM07G06700, OGLUM07G06710, OGLUM07G06740, OGLUM07G06840, OGLUM07G06880, OGLUM07G06890, OGLUM07G06900, OGLUM07G06980, OGLUM07G06990, OGLUM07G07010, OGLUM07G07020, OGLUM07G07080, OGLUM07G07130, OGLUM07G07140, OGLUM07G07190, OGLUM07G07210, OGLUM07G07220, OGLUM07G07230, OGLUM07G07260, OGLUM07G07270, OGLUM07G07300, OGLUM07G07310, OGLUM07G07370, OGLUM07G07480,
OGLUM07G07490, OGLUM07G07500, OGLUM07G07510, OGLUM07G07530, OGLUM07G07540, OGLUM07G07550, OGLUM07G07560, OGLUM07G07570, OGLUM07G07580, OGLUM07G07590, OGLUM07G07610, OGLUM07G07630, OGLUM07G07640, OGLUM07G07680, OGLUM07G07750, OGLUM07G07780, OGLUM07G07800, OGLUM07G07840, OGLUM07G07850, OGLUM07G07860, OGLUM07G07930, OGLUM07G07970, OGLUM07G08000, OGLUM07G08010, OGLUM07G08060,
OGLUM07G08130, OGLUM07G08230, OGLUM07G08240, OGLUM07G08250, OGLUM07G08280, OGLUM07G08330, OGLUM07G08400, OGLUM07G08410, OGLUM07G08420, OGLUM07G08440, OGLUM07G08500, OGLUM07G08580, OGLUM07G08760, OGLUM07G08780, OGLUM07G08790, OGLUM07G08810, OGLUM07G08850, OGLUM07G08860, OGLUM07G08910, OGLUM07G08950, OGLUM07G08970, OGLUM07G09010, OGLUM07G09030, OGLUM07G09080, OGLUM07G09090,
OGLUM07G09100, OGLUM07G09110, OGLUM07G09140, OGLUM07G09170, OGLUM07G09190, OGLUM07G09200, OGLUM07G09210, OGLUM07G09250, OGLUM07G09330, OGLUM07G09440, OGLUM07G09480, OGLUM07G09530, OGLUM07G09550, OGLUM07G09560, OGLUM07G09580, OGLUM07G09590, OGLUM07G09600, OGLUM07G09660, OGLUM07G09670, OGLUM07G09680, OGLUM07G09740, OGLUM07G09820, OGLUM07G09960, OGLUM07G09970, OGLUM07G10050
